Cell cycle organisation > mitosis and meiosis > chromosome segregation > microtubule destabilizing motor protein (Kinesin-13)
Cardamine hirsuta, MapMan bin assignment (PLAZA 5.0)

Identifier: 13.3.2.4
Parent bin: Cell cycle organisation > mitosis and meiosis > chromosome segregation

Genes assigned to this bin (3):
- CARHR091220
- CARHR091880
- CARHR290410
